Glycolysis in Fervidicoccus fontis Kam940

Genome GCF_000258425.1 (Crenarchaeota); 8 of 18 orthologous groups present.

- Pgi, Glucose-6-phosphate isomerase (COG0166; EC 5.3.1.9): FFONT_RS02405 (WP_014557628.1, 331 aa)
- RbsK, 6-phosphofructokinase, ribokinase family (COG0524; EC 2.7.1.11): FFONT_RS00545 (WP_014557257.1, 318 aa)
- TpiA, Triosephosphate isomerase (COG0149; EC 5.3.1.1): FFONT_RS04445 (WP_014558037.1, 231 aa)
- GapA, Glyceraldehyde-3-phosphate dehydrogenase (COG0057; EC 1.2.1.12): FFONT_RS01180 (WP_014557382.1, 347 aa)
- Pgk, 3-phosphoglycerate kinase (COG0126; EC 2.7.2.3): FFONT_RS01995 (WP_014557547.1, 415 aa)
- ApgM, Phosphoglycerate mutase, BPG-independent, archaeal type (COG3635; EC 5.4.2.12): FFONT_RS05625 (WP_014558268.1, 426 aa)
- Eno, Enolase (COG0148; EC 4.2.1.11): FFONT_RS00635 (WP_014557274.1, 430 aa)
- PykF, Pyruvate kinase (COG0469; EC 2.7.1.40): FFONT_RS01670 (WP_014557479.1, 461 aa)
Not found in this genome: Glk (COG0837), Hxk (COG5026), OxdD (COG2140), PfkA (COG0205), Pfk2 (COG4809), Fba (COG0191), Fba1 (COG3588), FbaB (COG1830), GpmA (COG0588), GpmI (COG0696)
